A KEGG organism pathway
Organism: Pongo pygmaeus (Bornean orangutan) (Eukaryotes > Animals > Mammals > Primates)
The steps and any description are KEGG's general ones. This genome's genes are matched to them by orthology.

## Reaction sequence 1
1) Uracil <=> 5,6-Dihydrouracil. 5,6-Dihydrouracil + NADP+ <=> Uracil + NADPH + H+ (R00978, EC 1.3.1.2). Catalysed by dihydropyrimidine dehydrogenase (NADP+): DPYD (129007289).
2) 5,6-Dihydrouracil <=> 3-Ureidopropionate. 5,6-Dihydrouracil + H2O <=> 3-Ureidopropionate (R02269, EC 3.5.2.2). Catalysed by dihydropyrimidinase: DPYS (129042704).
3) 3-Ureidopropionate => beta-Alanine. 3-Ureidopropionate + H2O <=> beta-Alanine + CO2 + Ammonia (R00905, EC 3.5.1.6). Catalysed by beta-ureidopropionase: UPB1 (129022938).
4) New starting compound: Thymine <=> (R)-5,6-Dihydrothymine. (R)-5,6-Dihydrothymine + NADP+ <=> Thymine + NADPH + H+ (R01415, EC 1.3.1.2). Catalysed by dihydropyrimidine dehydrogenase (NADP+): DPYD.
5) (R)-5,6-Dihydrothymine <=> (R)-3-Ureidoisobutyrate. (R)-5,6-Dihydrothymine + H2O <=> (R)-3-Ureidoisobutyrate (R03055, EC 3.5.2.2). Catalysed by dihydropyrimidinase: DPYS.
6) (R)-3-Ureidoisobutyrate => (R)-3-Amino-2-methylpropanoate. (R)-3-Ureidoisobutyrate + H2O <=> (R)-3-Amino-2-methylpropanoate + CO2 + Ammonia (R04666, EC 3.5.1.6). Catalysed by beta-ureidopropionase: UPB1.

## Reaction sequence 2
1) UDP => dUDP. dUDP + Thioredoxin disulfide + H2O <=> Thioredoxin + UDP (R02018, EC 1.17.4.1). Catalysed by ribonucleoside-diphosphate reductase subunit M1: RRM1 (129008193); ribonucleoside-diphosphate reductase subunit M2: RRM2 (129030558), RRM2B (129042403).
2) dUDP <=> dUTP. ATP + dUDP <=> ADP + dUTP (R02331, EC 2.7.4.6). Catalysed by nucleoside-diphosphate kinase: 129009573, NME3 (129015940), NME4 (129016174), 129018379, NME2 (129018380), NME6 (129033374), NME7 (129040796); adenylate/nucleoside-diphosphate kinase: AK9 (129037848).
3) dUTP => dUMP. dUTP + H2O <=> dUMP + Diphosphate (R02100, EC 3.6.1.23). Catalysed by dUTP diphosphatase: DUT (129013761).
4) dUMP => dTMP. dUMP + 5,10-Methylenetetrahydrofolate <=> Dihydrofolate + dTMP (R02101, EC 2.1.1.45). Catalysed by thymidylate synthase: TYMS (129018656).
5) dTMP => dTDP. ATP + dTMP <=> ADP + dTDP (R02094, EC 2.7.4.9). Catalysed by dTMP kinase: DTYMK (129031294).
6) dTDP <=> dTTP. ATP + dTDP <=> ADP + dTTP (R02093, EC 2.7.4.6). Catalysed by nucleoside-diphosphate kinase: 129009573, NME3, NME4, 129018379, NME2, NME6, NME7; adenylate/nucleoside-diphosphate kinase: AK9.

## Reaction sequence 3
1) UMP <=> UDP. ATP + UMP <=> ADP + UDP (R00158, EC 2.7.4.14). Catalysed by UMP-CMP kinase: CMPK1 (129037044); UMP-CMP kinase 2, mitochondrial: CMPK2 (129029232).
2) UDP <=> UTP. ATP + UDP <=> ADP + UTP (R00156, EC 2.7.4.6). Catalysed by nucleoside-diphosphate kinase: 129009573, NME3, NME4, 129018379, NME2, NME6, NME7; adenylate/nucleoside-diphosphate kinase: AK9.
3) UTP => CTP. ATP + UTP + Ammonia <=> ADP + Orthophosphate + CTP (R00571, EC 6.3.4.2). Catalysed by CTP synthase: CTPS2 (129024854), CTPS1 (129039203). Alternatively: ATP + UTP + L-Glutamine + H2O <=> ADP + Orthophosphate + CTP + L-Glutamate (R00573, EC 6.3.4.2). Catalysed by CTP synthase: CTPS2, CTPS1.
4) CTP <=> CDP. ATP + CDP <=> ADP + CTP (R00570, EC 2.7.4.6). Catalysed by nucleoside-diphosphate kinase: 129009573, NME3, NME4, 129018379, NME2, NME6, NME7; adenylate/nucleoside-diphosphate kinase: AK9.

## Reaction sequence 4
1) ADP => dADP. dADP + Thioredoxin disulfide + H2O <=> Thioredoxin + ADP (R02017, EC 1.17.4.1). Catalysed by ribonucleoside-diphosphate reductase subunit M1: RRM1; ribonucleoside-diphosphate reductase subunit M2: RRM2, RRM2B.
2) dADP => dATP. ATP + dADP <=> ADP + dATP (R01137, EC 2.7.4.6). Catalysed by nucleoside-diphosphate kinase: 129009573, NME3, NME4, 129018379, NME2, NME6, NME7; adenylate/nucleoside-diphosphate kinase: AK9.
3) New starting compound: GDP => dGDP. dGDP + Thioredoxin disulfide + H2O <=> GDP + Thioredoxin (R02019, EC 1.17.4.1). Catalysed by ribonucleoside-diphosphate reductase subunit M1: RRM1; ribonucleoside-diphosphate reductase subunit M2: RRM2, RRM2B.
4) dGDP => dGTP. ATP + dGDP <=> ADP + dGTP (R01857, EC 2.7.4.6). Catalysed by nucleoside-diphosphate kinase: 129009573, NME3, NME4, 129018379, NME2, NME6, NME7; adenylate/nucleoside-diphosphate kinase: AK9.
5) New starting compound: CDP => dCDP. dCDP + Thioredoxin disulfide + H2O <=> Thioredoxin + CDP (R02024, EC 1.17.4.1). Catalysed by ribonucleoside-diphosphate reductase subunit M1: RRM1; ribonucleoside-diphosphate reductase subunit M2: RRM2, RRM2B.
6) dCDP <=> dCTP. ATP + dCDP <=> ADP + dCTP (R02326, EC 2.7.4.6). Catalysed by nucleoside-diphosphate kinase: 129009573, NME3, NME4, 129018379, NME2, NME6, NME7; adenylate/nucleoside-diphosphate kinase: AK9.
7) New starting compound: UDP => dUDP. Reaction R02018 (RRM1, RRM2, RRM2B), as in step 1 of reaction sequence 2.
8) dUDP <=> dUTP. Reaction R02331 (129009573, NME3, NME4, 129018379, NME2, NME6, NME7, AK9), as in step 2 of reaction sequence 2.

## Reaction sequence 5
1) L-Glutamine => Carbamoyl phosphate. 2 ATP + L-Glutamine + HCO3- + H2O <=> 2 ADP + Orthophosphate + L-Glutamate + Carbamoyl phosphate (R00575, EC 6.3.5.5). Catalysed by carbamoyl-phosphate synthase / aspartate carbamoyltransferase / dihydroorotase: CAD (129030588).
2) Carbamoyl phosphate => N-Carbamoyl-L-aspartate. Carbamoyl phosphate + L-Aspartate <=> Orthophosphate + N-Carbamoyl-L-aspartate (R01397, EC 2.1.3.2). Catalysed by carbamoyl-phosphate synthase / aspartate carbamoyltransferase / dihydroorotase: CAD.
3) N-Carbamoyl-L-aspartate <=> (S)-Dihydroorotate. (S)-Dihydroorotate + H2O <=> N-Carbamoyl-L-aspartate (R01993, EC 3.5.2.3). Catalysed by carbamoyl-phosphate synthase / aspartate carbamoyltransferase / dihydroorotase: CAD.
4) (S)-Dihydroorotate <=> Orotate. (S)-Dihydroorotate + Quinone <=> Orotate + Hydroquinone (R01868, EC 1.3.5.2). Catalysed by dihydroorotate dehydrogenase: DHODH (129015369).
5) Orotate + 5-Phospho-alpha-D-ribose 1-diphosphate <=> Orotidine 5'-phosphate. Orotidine 5'-phosphate + Diphosphate <=> Orotate + 5-Phospho-alpha-D-ribose 1-diphosphate (R01870, EC 2.4.2.10). Catalysed by uridine monophosphate synthetase: UMPS (129033029).
6) Orotidine 5'-phosphate => UMP. Orotidine 5'-phosphate <=> UMP + CO2 (R00965, EC 4.1.1.23). Catalysed by uridine monophosphate synthetase: UMPS.

## Further reactions
- UMP => Uridine. UMP + H2O <=> Uridine + Orthophosphate (R00963, EC 3.1.3.5). Catalysed by 5'-nucleotidase: NT5C2 (129006764), NT5C (129016711), NT5M (129018055), NT5C1B (129030103), NT5DC4 (129030331), NT5C1A (129039764); 5'-nucleotidase: NT5E (129039253).
- Uridine => UMP. ATP + Uridine <=> ADP + UMP (R00964, EC 2.7.1.48). Catalysed by uridine kinase: UCK2 (129007345), UCKL1 (129021663), UCK1 (129043720).
- Uridine => UMP. UTP + Uridine <=> UDP + UMP (R00967). Catalysed by uridine kinase: UCK2, UCKL1, UCK1.
- Uridine => UMP. GTP + Uridine <=> GDP + UMP (R00968, EC 2.7.1.48). Catalysed by uridine kinase: UCK2, UCKL1, UCK1.
- Uridine => UMP. ITP + Uridine <=> IDP + UMP (R00970). Catalysed by uridine kinase: UCK2, UCKL1, UCK1.
- Uridine <=> Uracil. Uridine + Orthophosphate <=> Uracil + alpha-D-Ribose 1-phosphate (R01876, EC 2.4.2.3). Catalysed by uridine phosphorylase: UPP2 (129031492), UPP1 (129040628).
- Uridine => UMP. dGTP + Uridine <=> dGDP + UMP (R01880). Catalysed by uridine kinase: UCK2, UCKL1, UCK1.
- Uridine => UMP. dTTP + Uridine <=> dTDP + UMP (R02097). Catalysed by uridine kinase: UCK2, UCKL1, UCK1.
- Uridine => UMP. dCTP + Uridine <=> dCDP + UMP (R02327). Catalysed by uridine kinase: UCK2, UCKL1, UCK1.
- Uridine => UMP. dUTP + Uridine <=> dUDP + UMP (R02332). Catalysed by uridine kinase: UCK2, UCKL1, UCK1.
- UDP => UMP. UDP + H2O <=> UMP + Orthophosphate (R00155, EC 3.6.1.5, 3.6.1.6). Catalysed by apyrase: ENTPD1 (129006416), ENTPD3 (129033626), ENTPD8 (129043600); ectonucleoside triphosphate diphosphohydrolase 5/6: ENTPD5 (129012269), ENTPD6 (129021738); soluble calcium-activated nucleotidase 1: CANT1 (129017224); ectonucleoside triphosphate diphosphohydrolase 4: ENTPD4 (129041942).
- dUMP => dUDP. ATP + dUMP <=> ADP + dUDP (R02098, EC 2.7.4.9). Catalysed by dTMP kinase: DTYMK.
- dUMP => Deoxyuridine. dUMP + H2O <=> Deoxyuridine + Orthophosphate (R02102, EC 3.1.3.5, 3.1.3.89). Catalysed by 5'-nucleotidase: NT5C2, NT5C, NT5M, NT5C1B, NT5DC4, NT5C1A; 5'-deoxynucleotidase: HDDC2 (129038927); 5'-nucleotidase: NT5E.
- Deoxyuridine => dUMP. ATP + Deoxyuridine <=> ADP + dUMP (R02099, EC 2.7.1.21). Catalysed by thymidine kinase: TK2 (129015579), TK1 (129016892).
- Deoxyuridine <=> Uracil. Deoxyuridine + Orthophosphate <=> Uracil + 2-Deoxy-D-ribose 1-phosphate (R02484, EC 2.4.2.3, 2.4.2.4). Catalysed by uridine phosphorylase: UPP2, UPP1; thymidine phosphorylase: 129022772.
- dTMP => Thymidine. dTMP + H2O <=> Thymidine + Orthophosphate (R01569, EC 3.1.3.5, 3.1.3.89). Catalysed by 5'-nucleotidase: NT5C2, NT5C, NT5M, NT5C1B, NT5DC4, NT5C1A; 5'-deoxynucleotidase: HDDC2; 5'-nucleotidase: NT5E.
- Thymidine => dTMP. ATP + Thymidine <=> ADP + dTMP (R01567, EC 2.7.1.21). Catalysed by thymidine kinase: TK2, TK1.
- Thymidine <=> Thymine + 2-Deoxy-D-ribose 1-phosphate. Thymidine + Orthophosphate <=> Thymine + 2-Deoxy-D-ribose 1-phosphate (R01570, EC 2.4.2.4). Catalysed by thymidine phosphorylase: 129022772.
- dTDP => dTMP. dTDP + H2O <=> dTMP + Orthophosphate (R02092, EC 3.6.1.5). Catalysed by apyrase: ENTPD1, ENTPD3, ENTPD8.
- dTTP => dTDP. dTTP + H2O <=> dTDP + Orthophosphate (R02095, EC 3.6.1.5). Catalysed by apyrase: ENTPD1, ENTPD3, ENTPD8.
- dTTP => dTMP. dTTP + H2O <=> dTMP + Diphosphate (R11323, EC 3.6.1.9, 3.6.1.-). Catalysed by ectonucleotide pyrophosphatase/phosphodiesterase family member 1/3: ENPP3 (129038852), ENPP1 (129038923); putative bifunctional nucleoside triphosphate pyrophosphatase / methyltransferase: ASMTL (129025660).
- UTP => UDP. UTP + H2O <=> UDP + Orthophosphate (R00159, EC 3.6.1.5). Catalysed by apyrase: ENTPD1, ENTPD3, ENTPD8.
- UTP => UMP. UTP + H2O <=> UMP + Diphosphate (R00662, EC 3.6.1.9, 3.6.1.-). Catalysed by ectonucleotide pyrophosphatase/phosphodiesterase family member 1/3: ENPP3, ENPP1; putative bifunctional nucleoside triphosphate pyrophosphatase / methyltransferase: ASMTL.
- CTP => CMP. CTP + H2O <=> CMP + Diphosphate (R00515, EC 3.6.1.9, 3.6.1.-). Catalysed by ectonucleotide pyrophosphatase/phosphodiesterase family member 1/3: ENPP3, ENPP1; putative bifunctional nucleoside triphosphate pyrophosphatase / methyltransferase: ASMTL.
- Cytidine => CMP. ATP + Cytidine <=> ADP + CMP (R00513, EC 2.7.1.48). Catalysed by uridine kinase: UCK2, UCKL1, UCK1.
- CMP => Cytidine. CMP + H2O <=> Cytidine + Orthophosphate (R00511, EC 3.1.3.5, 3.1.3.91). Catalysed by 5'-nucleotidase: NT5C2, NT5C, NT5M, NT5C1B, NT5DC4, NT5C1A; 5'-nucleotidase: NT5E; 7-methylguanosine nucleotidase: NT5C3B (129017255), NT5C3A (129040928).
- Cytidine => CMP. UTP + Cytidine <=> UDP + CMP (R00516). Catalysed by uridine kinase: UCK2, UCKL1, UCK1.
- CMP <=> CDP. ATP + CMP <=> ADP + CDP (R00512, EC 2.7.4.14). Catalysed by UMP-CMP kinase: CMPK1; UMP-CMP kinase 2, mitochondrial: CMPK2.
- CDP => CMP. CDP + H2O <=> CMP + Orthophosphate (R00514, EC 3.6.1.5). Catalysed by apyrase: ENTPD1, ENTPD3, ENTPD8.
- dCTP => dCMP. dCTP + H2O <=> dCMP + Diphosphate (R01668, EC 3.6.1.12). Catalysed by dCTP diphosphatase: DCTPP1 (129015514).
- dCMP => dUMP. dCMP + H2O <=> dUMP + Ammonia (R01663, EC 3.5.4.12). Catalysed by dCMP deaminase: DCTD (129034704).
- dCMP => Deoxycytidine. dCMP + H2O <=> Deoxycytidine + Orthophosphate (R01664, EC 3.1.3.5, 3.1.3.89). Catalysed by 5'-nucleotidase: NT5C2, NT5C, NT5M, NT5C1B, NT5DC4, NT5C1A; 5'-deoxynucleotidase: HDDC2; 5'-nucleotidase: NT5E.
- Deoxycytidine => dCMP. ATP + Deoxycytidine <=> ADP + dCMP (R01666, EC 2.7.1.74). Catalysed by deoxycitidine/deoxyadenosine/deoxyguanosine kinase: DCK (129035365).
- dCMP <=> dCDP. ATP + dCMP <=> ADP + dCDP (R01665, EC 2.7.4.14). Catalysed by UMP-CMP kinase: CMPK1; UMP-CMP kinase 2, mitochondrial: CMPK2.
- 2'-Deoxy-5-hydroxymethylcytidine-5'-diphosphate => 2'-Deoxy-5-hydroxymethylcytidine-5'-triphosphate. 2'-Deoxy-5-hydroxymethylcytidine-5'-diphosphate + ATP <=> 2'-Deoxy-5-hydroxymethylcytidine-5'-triphosphate + ADP (R00139, EC 2.7.4.6). Catalysed by nucleoside-diphosphate kinase: 129009573, NME3, NME4, 129018379, NME2, NME6, NME7.
- Deoxycytidine => Deoxyuridine. Deoxycytidine + H2O <=> Deoxyuridine + Ammonia (R02485, EC 3.5.4.5). Catalysed by cytidine deaminase: CDA (129044880).
- Cytidine => CMP. GTP + Cytidine <=> GDP + CMP (R00517, EC 2.7.1.48). Catalysed by uridine kinase: UCK2, UCKL1, UCK1.
- Cytidine => CMP. dATP + Cytidine <=> dADP + CMP (R01548). Catalysed by uridine kinase: UCK2, UCKL1, UCK1.
- Cytidine => Uridine. Cytidine + H2O <=> Uridine + Ammonia (R01878, EC 3.5.4.5). Catalysed by cytidine deaminase: CDA.
- Cytidine => CMP. dGTP + Cytidine <=> dGDP + CMP (R02091). Catalysed by uridine kinase: UCK2, UCKL1, UCK1.
- Cytidine => CMP. dCTP + Cytidine <=> dCDP + CMP (R02371). Catalysed by uridine kinase: UCK2, UCKL1, UCK1.
- Cytidine => CMP. dUTP + Cytidine <=> dUDP + CMP (R02372). Catalysed by uridine kinase: UCK2, UCKL1, UCK1.
- CTP => CDP. CTP + H2O <=> CDP + Orthophosphate (R00569, EC 3.6.1.5). Catalysed by apyrase: ENTPD1, ENTPD3, ENTPD8.
- P1,P4-Bis(5'-uridyl) tetraphosphate => UTP. P1,P4-Bis(5'-uridyl) tetraphosphate + H2O <=> UTP + UMP (R00969, EC 3.6.1.17). Catalysed by bis(5'-nucleosidyl)-tetraphosphatase: NUDT2 (129044676).

This pathway is Pyrimidine metabolism - Pongo pygmaeus (Bornean orangutan).
KEGG pathway ppyg00240
Class: Metabolism > Nucleotide metabolism

## Modules complete in this genome
- Pyrimidine degradation, uracil => beta-alanine, thymine => 3-aminoisobutanoate (M00046)
- Pyrimidine ribonucleotide biosynthesis, UMP => UDP/UTP,CDP/CTP (M00052)
- Deoxyribonucleotide biosynthesis, ADP/GDP/CDP/UDP => dATP/dGTP/dCTP/dUTP (M00053)
- Pyrimidine deoxyribonucleotide biosynthesis, UDP => dTTP (M00938)
